Aradu.V0F31 targets
Arachis duranensis, PlantRegMap

Method: promoter scan with the factor's binding motif, no further support

Genes with the motif in their promoter (253):
Aradu.CZI9K, Aradu.KG4JJ, Aradu.6EL9J, Aradu.T6HPR, Aradu.X0SMT, Aradu.HF645, Aradu.Z3EUJ, Aradu.T7P0Z, Aradu.X0HMF, Aradu.A16BS, Aradu.MIN9E, Aradu.3FF8H, Aradu.NXF12, Aradu.CZL81, Aradu.ZBZ36, Aradu.CAE71, Aradu.EQ6UY, Aradu.B0W5C, Aradu.14QPB, Aradu.MMU59, Aradu.8S3KR, Aradu.4V0GE, Aradu.8FL49, Aradu.N0F41, Aradu.6F78P,
Aradu.ELV3Q, Aradu.DT0R5, Aradu.0I1GU, Aradu.W8M2C, Aradu.GZP3Z, Aradu.I3W5K, Aradu.H102I, Aradu.71U5F, Aradu.ZJU0I, Aradu.U590Q, Aradu.AS44H, Aradu.BVS0P, Aradu.V5VA4, Aradu.7HG0U, Aradu.6X6VZ, Aradu.D2VEF, Aradu.XJ1QF, Aradu.6V18I, Aradu.C5UHL, Aradu.P9NGD, Aradu.VWF7J, Aradu.4QD6E, Aradu.2Y43U, Aradu.UK4BE, Aradu.3YW6S,
Aradu.QM0FS, Aradu.95D13, Aradu.50UTF, Aradu.Z3LBW, Aradu.9BQ6M, Aradu.BJ4QR, Aradu.YP2A1, Aradu.23LDI, Aradu.Q2VUT, Aradu.4LJ0K, Aradu.7R787, Aradu.V3I9N, Aradu.328GD, Aradu.QH3G4, Aradu.3E0D8, Aradu.8HI00, Aradu.05PU7, Aradu.B3YY0, Aradu.R8WW5, Aradu.MK4VZ, Aradu.JY8FW, Aradu.HU94F, Aradu.0N1XE, Aradu.KC1QX, Aradu.PA53P,
Aradu.FSW59, Aradu.PG18F, Aradu.Z8K87, Aradu.5FM79, Aradu.VZ2UJ, Aradu.CZ1I1, Aradu.V72UR, Aradu.KW9CN, Aradu.LVX09, Aradu.AH9TD, Aradu.A6WIC, Aradu.F6F5P, Aradu.JS4WZ, Aradu.0P8B7, Aradu.I977L, Aradu.6TJ0K, Aradu.HA1TA, Aradu.81HJM, Aradu.50TKD, Aradu.888CN, Aradu.31ZWP, Aradu.P7XTL, Aradu.P68ES, Aradu.MU0PR, Aradu.HY7TP,
Aradu.2YI9N, Aradu.66L0Y, Aradu.KK1H3, Aradu.4AV08, Aradu.YV5Z0, Aradu.VI6U8, Aradu.EI543, Aradu.IY9Z4, Aradu.N38H4, Aradu.ZB71N, Aradu.08UMR, Aradu.MS5Z0, Aradu.88QB9, Aradu.IYG99, Aradu.92FHM, Aradu.E1LE1, Aradu.JJU8Z, Aradu.3P4HV, Aradu.828K0, Aradu.9I2RZ, Aradu.K1A13, Aradu.746QP, Aradu.65S04, Aradu.J5RA5, Aradu.8R77K,
Aradu.15MGK, Aradu.XDE3N, Aradu.E1EBV, Aradu.3A2RD, Aradu.K2Q8R, Aradu.EKY2M, Aradu.U7IGL, Aradu.7L2FM, Aradu.TI27P, Aradu.A3BC8, Aradu.B27Q1, Aradu.MP9DI, Aradu.03ZU2, Aradu.M3LPX, Aradu.LK8XC, Aradu.HWT05, Aradu.MVW70, Aradu.70WP3, Aradu.0CR3J, Aradu.W0B0I, Aradu.J7WFZ, Aradu.B1ZF5, Aradu.KS3DL, Aradu.LB1I3, Aradu.QU86G,
Aradu.U02RL, Aradu.BAW8N, Aradu.QT618, Aradu.81UZ4, Aradu.DE5X6, Aradu.E1M5Z, Aradu.YK8B7, Aradu.K1AQY, Aradu.72XRU, Aradu.XA4S8, Aradu.P58HN, Aradu.368CM, Aradu.10JS7, Aradu.N19AE, Aradu.II5C0, Aradu.VRA11, Aradu.014NJ, Aradu.3I2QZ, Aradu.L2TIE, Aradu.SJR7G, Aradu.D7HWB, Aradu.F9J4T, Aradu.ZP36M, Aradu.I7YFB, Aradu.FY3DY,
Aradu.22J3X, Aradu.VMJ3H, Aradu.G6U2W, Aradu.UEG62, Aradu.KI2YG, Aradu.G3AR6, Aradu.7Z7V5, Aradu.5U18Y, Aradu.X690T, Aradu.VF5H1, Aradu.SD13M, Aradu.B039Q, Aradu.JA809, Aradu.VU8BB, Aradu.AA5P6, Aradu.L6SL0, Aradu.WY2NX, Aradu.UXG76, Aradu.V5DBD, Aradu.4S3TE, Aradu.E742J, Aradu.VKC2C, Aradu.JS2XW, Aradu.A4D5T, Aradu.81RLF,
Aradu.P11AK, Aradu.CCT7G, Aradu.IV3UN, Aradu.J1AYY, Aradu.WH755, Aradu.27G8H, Aradu.87LE7, Aradu.2EH47, Aradu.IPT40, Aradu.NW89D, Aradu.Q9L40, Aradu.PHP4N, Aradu.VK4DU, Aradu.8FJ7C, Aradu.J743M, Aradu.22UP8, Aradu.F9361, Aradu.DRU3R, Aradu.42U04, Aradu.I0Y06, Aradu.20LNC, Aradu.VA8CB, Aradu.8KF0B, Aradu.S429T, Aradu.57J98,
Aradu.L4YA3, Aradu.DM0CN, Aradu.VW1UV, Aradu.DYR9H, Aradu.XAF73, Aradu.3SL1M, Aradu.10WDS, Aradu.QYL3B, Aradu.TLD4K, Aradu.0Z7R2, Aradu.58DAR, Aradu.Z62R4, Aradu.W5C9S, Aradu.CZ163, Aradu.580FR, Aradu.ML4YJ, Aradu.0A7D1, Aradu.0291B, Aradu.D2AEC, Aradu.MHD6C, Aradu.3L1P7, Aradu.P8XD7, Aradu.TG19J, Aradu.QKN8V, Aradu.6NU8A,
Aradu.EU2WG, Aradu.LJ9SA, Aradu.G8VEK
